Organism: Streptomyces toyocaensis. Proteins placed by automatic annotation (unreviewed entries).

Sub-pathway: 2,5-dioxopentanoate from D-glucarate
Step 2 of 2: 5-dehydro-4-deoxyglucarate dehydratase (EC 4.2.1.41). Genes: BU52_25280 (A0A081XLV3)
  5-dehydro-4-deoxy-D-glucarate + H(+) = 2,5-dioxopentanoate + CO2 + H2O [RHEA:24608]

Pathway: D-glucarate degradation (carbohydrate acid metabolism) in Streptomyces toyocaensis.
